Protein pupylation in Prauserella sediminis

Class: Protein modification. Proteins placed by automatic annotation (unreviewed entries).

Other members. Genes: pafA (FB384_005230, A0A839XVW1)
